Organism: Xenorhabdus poinarii G6. Proteins placed by automatic annotation (unreviewed entries).

Sub-pathway: glutathione from L-cysteine and L-glutamate
Step 1 of 2: glutamate--cysteine ligase (EC 6.3.2.2). Genes: gshA (XPG1_2484, A0A068R5E4)
  L-cysteine + L-glutamate + ATP = gamma-L-glutamyl-L-cysteine + ADP + phosphate + H(+) [RHEA:13285]
Step 2 of 2: glutathione synthase (EC 6.3.2.3). Genes: gshB (XPG1_2531, A0A068R4R6)
  gamma-L-glutamyl-L-cysteine + glycine + ATP = glutathione + ADP + phosphate + H(+) [RHEA:13557]

Pathway: glutathione biosynthesis (sulfur metabolism) in Xenorhabdus poinarii G6.
